One subsystem of AGORA2 Roseomonas mucosa ATCC BAA 692, a genome-scale metabolic model of Roseomonas mucosa ATCC BAA 692, version 2.01: 18 reactions and 11 genes.

1. oxidoreductase, EC 1.14.13.-
   2-Octaprenyl-3-methyl-6-methoxy-1,4-benzoquinone + Nicotinamide adenine dinucleotide phosphate - reduced + O2 => Water + Nicotinamide adenine dinucleotide phosphate + 2-Octaprenyl-3-methyl-5-hydroxy-6-methoxy-1,4-benzoquinone  (cytosol)
   Genes: g.242544.CDS.3635 or g.242544.CDS.2430

2. Hydroxybenzoate octaprenyltransferase, EC 2.5.1.39
   4-hydroxybenzoate + all-trans-Octaprenyl diphosphate => 3-Octaprenyl-4-hydroxybenzoate + Diphosphate  (cytosol)
   Genes: g.242544.CDS.3505

3. Octaprenyl-hydroxybenzoate decarboxylase, EC 4.1.1.-
   3-Octaprenyl-4-hydroxybenzoate + proton => 2-Octaprenylphenol + Carbon dioxide  (cytosol)

4. R04987, EC 1.14.13.-
   2-Octaprenylphenol + proton + Nicotinamide adenine dinucleotide phosphate - reduced + O2 => 2-Octaprenyl-6-hydroxyphenol + Water + Nicotinamide adenine dinucleotide phosphate  (cytosol)
   Genes: g.242544.CDS.3350 or g.242544.CDS.1687

5. 2-octaprenyl-6-hydroxyphenol methylase, EC 2.1.1.222, 2.1.1.64
   2-Octaprenyl-6-hydroxyphenol + S-Adenosyl-L-methionine => 2-Octaprenyl-6-methoxyphenol + S-Adenosyl-L-homocysteine + proton  (cytosol)

6. 2-octaprenyl-6-methoxyphenol hydroxylase (anaerobic), EC 1.14.13.-
   2-Octaprenyl-6-methoxyphenol + 2 ATP + 3 Water + Nicotinamide adenine dinucleotide => 2-Octaprenyl-6-methoxy-1,4-benzoquinol + 2 ADP + 3 proton + Nicotinamide adenine dinucleotide - reduced + 2 hydrogenphosphate  (cytosol)

7. 2-Octaprenyl-6-methoxy-benzoquinol methylase, EC 2.1.1.201
   2-Octaprenyl-6-methoxy-1,4-benzoquinol + S-Adenosyl-L-methionine => 2-Octaprenyl-3-methyl-6-methoxy- 1,4-benzoquinol + S-Adenosyl-L-homocysteine + proton  (cytosol)

8. 2-Octaprenyl-3-methyl-6-methoxy-1,4-benzoquinol hydroxylase (anaerobic), EC 1.14.13.-
   2-Octaprenyl-3-methyl-6-methoxy- 1,4-benzoquinol + 2 ATP + 3 Water + Nicotinamide adenine dinucleotide => 2-Octaprenyl-3-methyl-5-hydroxy-6-methoxy-1,4-benzoquinol + 2 ADP + 3 proton + Nicotinamide adenine dinucleotide - reduced + 2 hydrogenphosphate  (cytosol)

9. 3-Dimethylubiquinonol 3-methyltransferase, EC 2.1.1.64
   2-Octaprenyl-3-methyl-5-hydroxy-6-methoxy-1,4-benzoquinol + S-Adenosyl-L-methionine => S-Adenosyl-L-homocysteine + proton + Ubiquinol-8  (cytosol)

10. S-adenosylmethione:2-demthylmenaquinone methyltransferase (menaquinone 7), reversed, EC 2.1.1.163
   S-Adenosyl-L-homocysteine + proton + Menaquinone 7 => 2-Demethylmenaquinone 7 + S-Adenosyl-L-methionine  (cytosol)

11. 1,4-dihydroxy-2-naphthoate polyprenyltransferase, EC 2.5.1.74
   2-Demethylmenaquinone 7 + Carbon dioxide + Nicotinamide adenine dinucleotide - reduced + Diphosphate => 1,4-Dihydroxy-2-naphthoate + all-trans-Heptaprenyl diphosphate + Nicotinamide adenine dinucleotide  (cytosol)

12. 1,4-dihydroxy-2-naphthoate octaprenyltransferase, EC 2.5.1.74
   1,4-Dihydroxy-2-naphthoate + proton + all-trans-Octaprenyl diphosphate => 2-Demethylmenaquinol 8 + Carbon dioxide + Diphosphate  (cytosol)

13. S-adenosylmethione:2-demthylmenaquinone methyltransferase (menaquinone 8)
   2-Demethylmenaquinone 8 + S-Adenosyl-L-methionine <=> S-Adenosyl-L-homocysteine + proton + Menaquinone 8  (cytosol)
   Genes: g.242544.CDS.2693

14. 2-heptaprenyl-1,4-naphthoquinone methyltransferase (EC 2.1.1.163), EC 2.1.1.-
   S-Adenosyl-L-methionine + Demethylphylloquinone <=> S-Adenosyl-L-homocysteine + proton + phylloquinone  (cytosol)
   Genes: g.242544.CDS.2693 or g.242544.CDS.2693

15. 2-Octaprenylphenol hydroxylase (anaerobic)
   2-Octaprenylphenol + 2 ATP + 3 Water + Nicotinamide adenine dinucleotide => 2-Octaprenyl-6-hydroxyphenol + 2 ADP + 3 proton + Nicotinamide adenine dinucleotide - reduced + 2 hydrogenphosphate  (cytosol)

16. isochorismate synthase, EC 5.4.99.6
   chorismate <=> Isochorismate  (cytosol)
   Genes: g.242544.CDS.1530

17. o-succinylbenzoate-CoA ligase, EC 6.2.1.26
   ATP + Coenzyme A + o-Succinylbenzoate => AMP + Diphosphate + O-Succinylbenzoyl-CoA  (cytosol)
   Genes: g.242544.CDS.4144 or g.242544.CDS.3858

18. naphthoate synthase, EC 4.1.3.36
   O-Succinylbenzoyl-CoA => Coenzyme A + 1,4-Dihydroxy-2-naphthoate  (cytosol)
   Genes: g.242544.CDS.3322 or g.242544.CDS.2185

Subsystem: Ubiquinone and other terpenoid-quinone biosynthesis